Methylglyoxal Metabolism in Marinomonas posidonica IVIA Po 181
Subsystem of EMBL GEMs Marinomonas posidonica IVIA Po 181, a genome-scale metabolic model of Marinomonas posidonica IVIA Po 181. It holds 5 reactions and 8 genes.
The model file names no subsystems; reactions are grouped by the subsystem or pathway that their identifiers have in BiGG, VMH, KEGG or MetaCyc, so a group may be only a fragment of its pathway.

1. Lacaldehyde reductase (R-propane-1,2-diol forming) (LCARR), EC 1.1.1.77
   H+ + D-Lactaldehyde + Nicotinamide adenine dinucleotide - reduced <-> (R)-Propane-1,2-diol + Nicotinamide adenine dinucleotide  (cytosol)
   Genes: WP_013794831.1

2. Methylglyoxal synthase (MGSA), EC 4.2.3.3
   Dihydroxyacetone phosphate -> Methylglyoxal + Phosphate  (cytosol)
   Genes: WP_013794695.1 or WP_041651367.1 (can also be spontaneous)

3. Aldose reductase (methylglyoxal) (ALR2), EC 1.1.1.-
   H+ + Methylglyoxal + Nicotinamide adenine dinucleotide phosphate - reduced -> Acetol + Nicotinamide adenine dinucleotide phosphate  (cytosol)
   Genes: WP_013795426.1

4. Lactoylglutathione lyase (LGTHL), EC 4.4.1.5
   Reduced glutathione + Methylglyoxal -> (R)-S-Lactoylglutathione  (cytosol)
   Genes: WP_013795397.1 or WP_013796026.1

5. Hydroxyacylglutathione hydrolase (GLYOX), EC 3.1.2.6
   H2O + (R)-S-Lactoylglutathione -> Reduced glutathione + H+ + D-Lactate  (cytosol)
   Genes: WP_013796621.1 or WP_013797046.1